Pathway: Alanine, aspartate and glutamate metabolism - Croceicoccus marinus
KEGG pathway cman00250
Organism: Croceicoccus marinus (Prokaryotes > Bacteria > Alphaproteobacteria > Croceicoccus)
Genes are placed on KEGG's reference pathway by orthology. The organism may not use every step.
Class: Metabolism > Amino acid metabolism

[Reactions]
* Succinate semialdehyde => Succinate. Succinate semialdehyde + NAD+ + H2O <=> Succinate + NADH + H+ (R00713, EC 1.2.1.16). Catalysed by succinate-semialdehyde dehydrogenase / glutarate-semialdehyde dehydrogenase: gabD (A9D14_16810).
* Succinate semialdehyde => Succinate. Succinate semialdehyde + NADP+ + H2O <=> Succinate + NADPH + H+ (R00714, EC 1.2.1.16, 1.2.1.79). Catalysed by succinate-semialdehyde dehydrogenase / glutarate-semialdehyde dehydrogenase: gabD.
* L-Glutamate <=> Ammonia + 2-Oxoglutarate. L-Glutamate + NAD+ + H2O <=> 2-Oxoglutarate + Ammonia + NADH + H+ (R00243, EC 1.4.1.2). Catalysed by glutamate dehydrogenase: A9D14_01115.
* L-Glutamate <=> Ammonia + 2-Oxoglutarate. L-Glutamate + NADP+ + H2O <=> 2-Oxoglutarate + Ammonia + NADPH + H+ (R00248, EC 1.4.1.13). Catalysed by glutamate synthase (NADPH) large chain: A9D14_12190; glutamate synthase (NADPH) small chain: gltD (A9D14_12185).
* L-Glutamine + 2-Oxoglutarate => L-Glutamate. 2 L-Glutamate + NADP+ <=> L-Glutamine + 2-Oxoglutarate + NADPH + H+ (R00114, EC 1.4.1.13). Catalysed by glutamate synthase (NADPH) large chain: A9D14_12190; glutamate synthase (NADPH) small chain: gltD.
* L-Glutamate => L-Glutamine. ATP + L-Glutamate + Ammonia <=> ADP + Orthophosphate + L-Glutamine (R00253, EC 6.3.1.2). Catalysed by glutamine synthetase: A9D14_10535.
* L-Glutamine => Ammonia + L-Glutamate. L-Glutamine + H2O <=> L-Glutamate + Ammonia (R00256, EC 3.5.1.2, 6.3.5.5). Catalysed by carbamoyl-phosphate synthase large subunit: A9D14_06200; carbamoyl-phosphate synthase small subunit: A9D14_06195; phosphoribosylformylglycinamidine synthase subunit PurQ / glutaminase: A9D14_08685.
* L-Glutamine => Carbamoyl phosphate. 2 ATP + L-Glutamine + HCO3- + H2O <=> 2 ADP + Orthophosphate + L-Glutamate + Carbamoyl phosphate (R00575, EC 6.3.5.5). Catalysed by carbamoyl-phosphate synthase large subunit: A9D14_06200; carbamoyl-phosphate synthase small subunit: A9D14_06195.
* L-Glutamine => D-Glucosamine 6-phosphate. L-Glutamine + D-Fructose 6-phosphate <=> L-Glutamate + D-Glucosamine 6-phosphate (R00768, EC 2.6.1.16). Catalysed by glutamine---fructose-6-phosphate transaminase (isomerizing): A9D14_11050.
* L-Glutamine => 5-Phosphoribosylamine. 5-Phosphoribosylamine + Diphosphate + L-Glutamate <=> L-Glutamine + 5-Phospho-alpha-D-ribose 1-diphosphate + H2O (R01072, EC 2.4.2.14). Catalysed by amidophosphoribosyltransferase: A9D14_02150.
* (S)-1-Pyrroline-5-carboxylate <=> L-Glutamate. (S)-1-Pyrroline-5-carboxylate + NAD+ + 2 H2O <=> L-Glutamate + NADH + H+ (R00707, EC 1.2.1.88). Catalysed by RHH-type transcriptional regulator, proline utilization regulon repressor / proline dehydrogenase / delta 1-pyrroline-5-carboxylate dehydrogenase: putA (A9D14_04675).
* (S)-1-Pyrroline-5-carboxylate <=> L-Glutamate. (S)-1-Pyrroline-5-carboxylate + NADP+ + 2 H2O <=> L-Glutamate + NADPH + H+ (R00708, EC 1.2.1.88). Catalysed by RHH-type transcriptional regulator, proline utilization regulon repressor / proline dehydrogenase / delta 1-pyrroline-5-carboxylate dehydrogenase: putA.
* Pyruvate => L-Alanine. L-Alanine + NAD+ + H2O <=> Pyruvate + Ammonia + NADH + H+ (R00396, EC 1.4.1.1). Catalysed by alanine dehydrogenase: A9D14_01365.
* L-Aspartate <=> Oxaloacetate. L-Aspartate + 2-Oxoglutarate <=> Oxaloacetate + L-Glutamate (R00355, EC 2.6.1.1). Catalysed by aspartate aminotransferase: A9D14_12010.
* L-Aspartate => Oxaloacetate. L-Aspartate + H2O + Oxygen <=> Oxaloacetate + Ammonia + Hydrogen peroxide (R00357, EC 1.4.3.16). Catalysed by L-aspartate oxidase: A9D14_10095.
* L-Asparagine => L-Aspartate. L-Asparagine + H2O <=> L-Aspartate + Ammonia (R00485, EC 3.5.1.1). Catalysed by L-asparaginase / beta-aspartyl-peptidase: A9D14_14200.
* L-Aspartate <=> D-Aspartate (R00491, EC 5.1.1.13). Catalysed by aspartate racemase: A9D14_09630.
* L-Aspartate <=> L-Asparagine. ATP + L-Aspartate + L-Glutamine + H2O <=> AMP + Diphosphate + L-Asparagine + L-Glutamate (R00578, EC 6.3.5.4). Catalysed by asparagine synthase (glutamine-hydrolysing): A9D14_06000, A9D14_12930.
* L-Aspartate => N6-(1,2-Dicarboxyethyl)-AMP. GTP + IMP + L-Aspartate <=> GDP + Orthophosphate + N6-(1,2-Dicarboxyethyl)-AMP (R01135, EC 6.3.4.4). Catalysed by adenylosuccinate synthase: A9D14_07365.
* N6-(1,2-Dicarboxyethyl)-AMP => Fumarate. N6-(1,2-Dicarboxyethyl)-AMP <=> Fumarate + AMP (R01083, EC 4.3.2.2). Catalysed by adenylosuccinate lyase: A9D14_04520.
* L-Aspartate => N-Carbamoyl-L-aspartate. Carbamoyl phosphate + L-Aspartate <=> Orthophosphate + N-Carbamoyl-L-aspartate (R01397, EC 2.1.3.2). Catalysed by aspartate carbamoyltransferase catalytic subunit: A9D14_01880, A9D14_12935.
* L-Aspartate => N-(L-Arginino)succinate. ATP + L-Citrulline + L-Aspartate <=> AMP + Diphosphate + N-(L-Arginino)succinate (R01954, EC 6.3.4.5). Catalysed by argininosuccinate synthase: A9D14_04910.
* N-(L-Arginino)succinate => Fumarate. N-(L-Arginino)succinate <=> Fumarate + L-Arginine (R01086, EC 4.3.2.1). Catalysed by argininosuccinate lyase: A9D14_09110.

[Compounds on the reference map, across all species]
Ammonia; Pyruvate; L-Glutamate; 2-Oxoglutarate; Oxaloacetate; L-Alanine; Succinate; L-Aspartate; L-Glutamine; Fumarate; L-Asparagine; Citrate; Carbamoyl phosphate; Succinate semialdehyde; 4-Aminobutanoate; D-Glucosamine 6-phosphate; D-Aspartate; N-Carbamoyl-L-aspartate; 2-Oxoglutaramate; N-Acetyl-L-aspartate; 2-Oxosuccinamate; 5-Phosphoribosylamine; N-(L-Arginino)succinate; N6-(1,2-Dicarboxyethyl)-AMP; (S)-1-Pyrroline-5-carboxylate; N-Acetylaspartylglutamate; beta-Citryl-L-glutamate; N-Acetylaspartylglutamylglutamate

[Related pathways]
* Glycolysis / Gluconeogenesis; Citrate cycle (TCA cycle); Arginine biosynthesis; Purine metabolism; Pyrimidine metabolism; Glycine, serine and threonine metabolism; Monobactam biosynthesis; Lysine biosynthesis; Arginine and proline metabolism; Histidine metabolism; beta-Alanine metabolism; Cyanoamino acid metabolism; D-Amino acid metabolism; Glutathione metabolism; Amino sugar and nucleotide sugar metabolism; Pyruvate metabolism; Glyoxylate and dicarboxylate metabolism; Butanoate metabolism; C5-Branched dibasic acid metabolism; Nicotinate and nicotinamide metabolism; Pantothenate and CoA biosynthesis; Porphyrin metabolism; Nitrogen metabolism
